# Purine metabolism - Spiroplasma cantharicola
KEGG pathway scj00230
Organism: Spiroplasma cantharicola (Prokaryotes > Bacteria > Mycoplasmatota > Spiroplasma)
Projected from a reference pathway through KEGG orthologs, so not all of it need apply to this organism.
Class: Metabolism > Nucleotide metabolism

Guanine ribonucleotide biosynthesis, IMP => GDP,GTP (module M00050, partly present)
(1) IMP => Xanthosine 5'-phosphate. IMP + NAD+ + H2O <=> Xanthosine 5'-phosphate + NADH + H+ (R01130, EC 1.1.1.205). Catalysed by IMP dehydrogenase: guaB (SCANT_v1c09480).
(2) Xanthosine 5'-phosphate => GMP. ATP + Xanthosine 5'-phosphate + Ammonia <=> AMP + Diphosphate + GMP (R01230, EC 6.3.5.2). Catalysed by GMP synthase (glutamine-hydrolysing): guaA (SCANT_v1c09490). Alternatively: ATP + Xanthosine 5'-phosphate + L-Glutamine + H2O <=> AMP + Diphosphate + GMP + L-Glutamate (R01231, EC 6.3.5.2). Catalysed by GMP synthase (glutamine-hydrolysing): guaA.
(3) GMP <=> GDP. ATP + GMP <=> ADP + GDP (R00332, EC 2.7.4.8). Catalysed by guanylate kinase: gmk (SCANT_v1c08440).
(4) GDP <=> GTP. Reaction R00330. No gene is listed for this step.

Adenine ribonucleotide biosynthesis, IMP => ADP,ATP (module M00049, partly present)
(1) IMP => N6-(1,2-Dicarboxyethyl)-AMP. GTP + IMP + L-Aspartate <=> GDP + Orthophosphate + N6-(1,2-Dicarboxyethyl)-AMP (R01135, EC 6.3.4.4). Catalysed by adenylosuccinate synthase: purA (SCANT_v1c09990).
(2) N6-(1,2-Dicarboxyethyl)-AMP => AMP. N6-(1,2-Dicarboxyethyl)-AMP <=> Fumarate + AMP (R01083, EC 4.3.2.2). Catalysed by adenylosuccinate lyase: purB (SCANT_v1c09980).
(3) AMP <=> ADP. ATP + AMP <=> 2 ADP (R00127, EC 2.7.4.3). Catalysed by adenylate kinase: adk (SCANT_v1c09210).
(4) ADP <=> ATP. Reaction R00331. No gene is listed for this step.

Further reactions
- 1-(5'-Phosphoribosyl)-5-amino-4-(N-succinocarboxamide)-imidazole <=> 1-(5'-Phosphoribosyl)-5-amino-4-imidazolecarboxamide. 1-(5'-Phosphoribosyl)-5-amino-4-(N-succinocarboxamide)-imidazole <=> Fumarate + 1-(5'-Phosphoribosyl)-5-amino-4-imidazolecarboxamide (R04559, EC 4.3.2.2). Catalysed by adenylosuccinate lyase: purB.
- Inosine <=> Hypoxanthine. Inosine + Orthophosphate <=> Hypoxanthine + alpha-D-Ribose 1-phosphate (R01863, EC 2.4.2.1). Catalysed by purine-nucleoside phosphorylase: deoD (SCANT_v1c00890).
- Guanosine <=> Guanine. Guanosine + Orthophosphate <=> Guanine + alpha-D-Ribose 1-phosphate (R02147, EC 2.4.2.1). Catalysed by purine-nucleoside phosphorylase: deoD.
- D-Ribose 5-phosphate => 5-Phospho-alpha-D-ribose 1-diphosphate. ATP + D-Ribose 5-phosphate <=> AMP + 5-Phospho-alpha-D-ribose 1-diphosphate (R01049, EC 2.7.6.1). Catalysed by ribose-phosphate pyrophosphokinase: prs (SCANT_v1c10010).
- 1-(5'-Phosphoribosyl)-5-amino-4-imidazolecarboxamide <=> 5-Amino-4-imidazolecarboxyamide. 1-(5'-Phosphoribosyl)-5-amino-4-imidazolecarboxamide + Diphosphate <=> 5-Amino-4-imidazolecarboxyamide + 5-Phospho-alpha-D-ribose 1-diphosphate (R04378, EC 2.4.2.7). Catalysed by adenine phosphoribosyltransferase: apt (SCANT_v1c03780).
- Hypoxanthine => IMP. IMP + Diphosphate <=> Hypoxanthine + 5-Phospho-alpha-D-ribose 1-diphosphate (R01132, EC 2.4.2.8). Catalysed by hypoxanthine phosphoribosyltransferase: hprT (SCANT_v1c00420), hprT (SCANT_v1c01880), hprT (SCANT_v1c09970).
- Adenine <=> Deoxyadenosine. Deoxyadenosine + Orthophosphate <=> Adenine + 2-Deoxy-D-ribose 1-phosphate (R02557, EC 2.4.2.1). Catalysed by purine-nucleoside phosphorylase: deoD.
- dAMP <=> dADP. ATP + dAMP <=> ADP + dADP (R01547, EC 2.7.4.3). Catalysed by adenylate kinase: adk.
- Deoxyinosine <=> Hypoxanthine. Deoxyinosine + Orthophosphate <=> Hypoxanthine + 2-Deoxy-D-ribose 1-phosphate (R02748, EC 2.4.2.1). Catalysed by purine-nucleoside phosphorylase: deoD.
- AMP <=> Adenine. AMP + Diphosphate <=> Adenine + 5-Phospho-alpha-D-ribose 1-diphosphate (R00190, EC 2.4.2.7). Catalysed by adenine phosphoribosyltransferase: apt.
- Adenosine <=> Adenine. Adenosine + Orthophosphate <=> Adenine + alpha-D-Ribose 1-phosphate (R01561, EC 2.4.2.1). Catalysed by purine-nucleoside phosphorylase: deoD.
- Xanthine => Xanthosine 5'-phosphate. Xanthosine 5'-phosphate + Diphosphate <=> Xanthine + 5-Phospho-alpha-D-ribose 1-diphosphate (R02142, EC 2.4.2.8). Catalysed by hypoxanthine phosphoribosyltransferase: hprT.
- Xanthosine <=> Xanthine. Xanthosine + Orthophosphate <=> Xanthine + alpha-D-Ribose 1-phosphate (R02297, EC 2.4.2.1). Catalysed by purine-nucleoside phosphorylase: deoD.
- ADP => dADP. dADP + Thioredoxin disulfide + H2O <=> Thioredoxin + ADP (R02017, EC 1.17.4.1). Catalysed by ribonucleoside-diphosphate reductase alpha chain: nrdE (SCANT_v1c01010); ribonucleoside-diphosphate reductase beta chain: nrdF (SCANT_v1c00990).
- GMP => IMP. IMP + Ammonia + NADP+ <=> GMP + NADPH + H+ (R01134, EC 1.7.1.7). Catalysed by GMP reductase: guaC (SCANT_v1c04750).
- Guanine => GMP. GMP + Diphosphate <=> Guanine + 5-Phospho-alpha-D-ribose 1-diphosphate (R01229, EC 2.4.2.8). Catalysed by hypoxanthine phosphoribosyltransferase: hprT.
- GDP => dGDP. dGDP + Thioredoxin disulfide + H2O <=> GDP + Thioredoxin (R02019, EC 1.17.4.1). Catalysed by ribonucleoside-diphosphate reductase alpha chain: nrdE; ribonucleoside-diphosphate reductase beta chain: nrdF.
- dGTP => dGMP. dGTP + H2O <=> dGMP + Diphosphate (R01855, EC 3.6.1.-). Catalysed by XTP/dITP diphosphohydrolase: rdgB (SCANT_v1c03640).
- dGMP <=> dGDP. ATP + dGMP <=> ADP + dGDP (R02090, EC 2.7.4.8). Catalysed by guanylate kinase: gmk.
- N6-Succino-2-amino-2'-deoxyadenylate => dZMP. N6-Succino-2-amino-2'-deoxyadenylate <=> dZMP + Fumarate (R12851, EC 4.3.2.2). Catalysed by adenylosuccinate lyase: purB.
- dZMP => dZDP. dZMP + ATP <=> dZDP + ADP (R12852, EC 2.7.4.8). Catalysed by guanylate kinase: gmk.
- Deoxyguanosine <=> Guanine. Deoxyguanosine + Orthophosphate <=> Guanine + 2-Deoxy-D-ribose 1-phosphate (R01969, EC 2.4.2.1). Catalysed by purine-nucleoside phosphorylase: deoD.
- GTP => Guanosine 3'-diphosphate 5'-triphosphate. ATP + GTP <=> AMP + Guanosine 3'-diphosphate 5'-triphosphate (R00429, EC 2.7.6.5). Catalysed by GTP diphosphokinase / guanosine-3',5'-bis(diphosphate) 3'-diphosphatase: relA (SCANT_v1c03790).
- Guanosine 3',5'-bis(diphosphate) <=> GDP. Guanosine 3',5'-bis(diphosphate) + H2O <=> GDP + Diphosphate (R00336, EC 3.1.7.2). Catalysed by GTP diphosphokinase / guanosine-3',5'-bis(diphosphate) 3'-diphosphatase: relA.
- ITP => IMP. ITP + H2O <=> IMP + Diphosphate (R00720, EC 3.6.1.66). Catalysed by XTP/dITP diphosphohydrolase: rdgB.
- alpha-D-Ribose 1-phosphate <=> D-Ribose 5-phosphate (R01057, EC 5.4.2.2). Catalysed by phosphoglucomutase: manB (SCANT_v1c02770).
- XTP => Xanthosine 5'-phosphate. XTP + H2O <=> Xanthosine 5'-phosphate + Diphosphate (R02720, EC 3.6.1.66). Catalysed by XTP/dITP diphosphohydrolase: rdgB.
- dITP => 2'-Deoxyinosine 5'-phosphate. dITP + H2O <=> 2'-Deoxyinosine 5'-phosphate + Diphosphate (R03531, EC 3.6.1.66). Catalysed by XTP/dITP diphosphohydrolase: rdgB.
- 2',3'-Cyclic AMP => 3'-AMP. 2',3'-Cyclic AMP + H2O <=> 3'-AMP (R03537, EC 3.1.4.16). Catalysed by 2',3'-cyclic-nucleotide 2'-phosphodiesterase: SCANT_v1c08190.
- 2',3'-Cyclic GMP => Guanosine 3'-phosphate. 2',3'-Cyclic GMP + H2O <=> Guanosine 3'-phosphate (R05135, EC 3.1.4.16). Catalysed by 2',3'-cyclic-nucleotide 2'-phosphodiesterase: SCANT_v1c08190.

Modules complete in this genome
- PRPP biosynthesis, ribose-5P => PRPP (M00005)
